Xylan Metabolism in Alicyclobacillus acidocaldarius subsp acidocaldarius DSM 446
Subsystem of EMBL GEMs Alicyclobacillus acidocaldarius subsp acidocaldarius DSM 446, a genome-scale metabolic model of Alicyclobacillus acidocaldarius subsp acidocaldarius DSM 446. It holds 6 reactions and 4 genes.
The model file names no subsystems; reactions are grouped by the subsystem or pathway that their identifiers have in BiGG, VMH, KEGG or MetaCyc, so a group may be only a fragment of its pathway.

- H2O + Xylan (4 backbone units, 1 glcur side chain) <-> D-Glucuronate + Xylotetraose in the cytosol. Alpha-glucuronidase, de-branching xylan, encoded by WP_012809519.1.
- 3 H2O + Xylotetraose <-> 4 D-Xylose in the cytosol. Exo-xylosidase, encoded by WP_012809765.1 or WP_012811870.1.
- 2 H2O + Xylotriose <-> 3 D-Xylose in the cytosol. Exo-xylosidase, encoded by WP_012809765.1 or WP_012811870.1.
- H2O + Xylobiose <-> 2 D-Xylose in the cytosol. Exo-xylosidase, encoded by WP_012809765.1 or WP_012811870.1.
- H2O + Xylan (12 backbone units, 3 glcur side chain) -> Xylan (4 backbone units, 1 glcur side chain) + Xylan (8 backbone units, 2 glcur side chain) in the extracellular space. Xylanase (endo-acting) (extracellular), encoded by WP_012811581.1.
- H2O + Xylan (8 backbone units, 2 glcur side chain) -> 2 Xylan (4 backbone units, 1 glcur side chain) in the extracellular space. Xylanase (endo-acting) (extracellular), encoded by WP_012811581.1.

Genes: WP_012809519.1, WP_012811581.1, WP_012809765.1, WP_012811870.1